# development > unspecified;minor CHO metabolism > others;PS

Organism: Chlamydomonas reinhardtii
Source: MapMan bin assignment (MapMan 3, JGI v5.5)

development > unspecified;minor CHO metabolism > others;PS > lightreaction (1):
- CHLRE_07g334300v5 (uncharacterized protein)

Parent bin: development > unspecified;minor CHO metabolism
Child terms with annotated genes: development > unspecified;minor CHO metabolism > others;PS > lightreaction (1)
